Organism: Streptomyces roseirectus. Proteins placed by automatic annotation (unreviewed entries).

Member: glutathione gamma-glutamate hydrolase (EC 3.4.19.13); gamma-glutamyltransferase (EC 2.3.2.2). Genes: ggt (IAG44_07660, A0A7H0IS74)
  an S-substituted glutathione + H2O = an S-substituted L-cysteinylglycine + L-glutamate [RHEA:59468]
  glutathione + H2O = L-cysteinylglycine + L-glutamate [RHEA:28807]
  an N-terminal (5-L-glutamyl)-[peptide] + an alpha-amino acid = 5-L-glutamyl amino acid + an N-terminal L-alpha-aminoacyl-[peptide] [RHEA:23904]

Pathway: glutathione metabolism (sulfur metabolism) in Streptomyces roseirectus.
